Serotonin biosynthesis in Atrichornis clamosus

Class: Aromatic compound metabolism. Proteins placed by automatic annotation (unreviewed entries).

Sub-pathway: serotonin from L-tryptophan
Step 1 of 2: tryptophan 5-monooxygenase (EC 1.14.16.4). Genes: Tph1 (ATRCLA_R01660, A0A852NTW1), Tph2 (ATRCLA_R09351, A0A852P5R8)
  (6R)-L-erythro-5,6,7,8-tetrahydrobiopterin + L-tryptophan + O2 = 5-hydroxy-L-tryptophan + (4aS,6R)-4a-hydroxy-L-erythro-5,6,7,8-tetrahydrobiopterin [RHEA:16709]
